Organism: Alteromonas macleodii ATCC 27126, genome GCF_000172635.2 (Gammaproteobacteria); 1 of 2 orthologous groups of one pathway present.

- AsnB, Asparagine synthetase B (glutamine-hydrolyzing) (COG0367; EC 6.3.5.4): MASE_RS05665 (WP_014948790.1, 556 aa), MASE_RS13140 (WP_014950232.1, 634 aa), MASE_RS13185 (WP_014950241.1, 641 aa)
Not found in this genome: AsnA (COG2502)

Pathway or system: Asparagine biosynthesis.
